# Cell wall organisation > sporopollenin > biosynthesis > hydroxyalkyl alpha-pyrone synthase

Organism: Allium sativum
Source: MapMan bin assignment (PLAZA 5.0)

Genes assigned to this bin (2):
- Asa4G02924
- Asa6G03080

Identifier: 21.8.1.5
Parent bin: Cell wall organisation > sporopollenin > biosynthesis
